DTDP-L-rhamnose biosynthesis in Mucilaginibacter conchicola

Class: Carbohydrate biosynthesis. Proteins placed by automatic annotation (unreviewed entries).

Member: dTDP-4-dehydrorhamnose 3,5-epimerase (EC 5.1.3.13). Genes: rfbC (D0C36_23485, A0A372NMP2)
  dTDP-4-dehydro-6-deoxy-alpha-D-glucose = dTDP-4-dehydro-beta-L-rhamnose [RHEA:16969]
Member: dTDP-4-dehydrorhamnose reductase (EC 1.1.1.133). Genes: rfbD (D0C36_07635, A0A372P0F4)
  dTDP-beta-L-rhamnose + NADP(+) = dTDP-4-dehydro-beta-L-rhamnose + NADPH + H(+) [RHEA:21796]
